Pantothenate and CoA biosynthesis in Vandammella animalimorsus
Subsystem of 2029117.3 (emmamglass/ProbioticsAndWomensHealth), a genome-scale metabolic model of Vandammella animalimorsus. It holds 11 reactions and 15 genes.
The model file names no subsystems; reactions are grouped by the subsystem or pathway that their identifiers have in BiGG, VMH, KEGG or MetaCyc, so a group may be only a fragment of its pathway.
Identifiers like ack:C380_03050 are KEGG genes, often of other species, which seem to stand in for this genome's matching genes.

- Pantetheine + ATP ⇌ Phosphopantetheine + ADP + H+ in the cytosol. ATP:pantothenate 4'-phosphotransferase (EC 2.7.1.33, 2.7.1.34), encoded by ack:C380_03050.
- ATP + Phosphopantetheine → PPi + Dephospho-CoA in the cytosol. Pantetheine-Phosphate Adenylyltransferase (EC 2.7.7.3), encoded by tin:Tint_0744.
- Dephospho-CoA + ATP → ADP + CoA + H+ in the cytosol. Dephospho-Coa Kinase (EC 2.7.1.24), encoded by tai:Taci_0749 or otk:C6570_17510 or ntt:TAO_1727.
- PAN + ATP ⇌ 4-phosphopantothenate + ADP + H+ in the cytosol. ATP:pantothenate 4'-phosphotransferase (EC 2.7.1.33), encoded by ack:C380_03050.
- 4-phosphopantothenate + CTP + L-Cysteine → CMP + PPi + 2 H+ + (R)-4'-Phosphopantothenoyl-L-cysteine in the cytosol. (R)-4'-Phosphopantothenate:L-Cysteine Ligase (EC 6.3.2.5), encoded by dih:G7047_16200.
- N-Pantothenoylcysteine + ATP ⇌ (R)-4'-Phosphopantothenoyl-L-cysteine + ADP + H+ in the cytosol. ATP:pantothenate 4'-phosphotransferase (EC 2.7.1.33), encoded by ack:C380_03050.
- (R)-4'-Phosphopantothenoyl-L-cysteine + H+ → CO2 + Phosphopantetheine in the cytosol. N-[(R)-4'-Phosphopantothenoyl]-L-cysteine carboxy-lyase (EC 4.1.1.36), encoded by dih:G7047_16200.
- 2 Pyruvate + H+ → ALCTT + CO2 in the cytosol. Acetolactate Synthase (EC 2.2.1.6), encoded by kgy:EHF36_01300 or aaa:Acav_2171 or ctes:O987_14110 or hyb:Q5W_12860.
- NADPH + H+ + ALCTT ⇌ NADP + 2,3-Dihydroxy-isovalerate in the cytosol. 2,3-Dihydroxy-3-Methylbutanoate:Nadp+ Oxidoreductase (Isomerizing) (EC 1.1.1.86), encoded by cser:CCO03_12670.
- 2,3-Dihydroxy-isovalerate → H2O + 3-Methyl-2-oxobutanoate in the cytosol. 2,3-Dihydroxy-3-methylbutanoate hydro-lyase (EC 4.2.1.9), encoded by hyn:F9K07_16965.
- apo-ACP + CoA ⇌ Adenosine 3-5-bisphosphate + ACP in the cytosol. CoA:apo-[acyl-carrier-protein] pantetheinephosphotransferase (EC 2.7.8.-, 2.7.8.7), encoded by ahg:AHOG_18560 or nci:NCTC10296_00707 or ajs:Ajs_3262.

Genes: ack:C380_03050, kgy:EHF36_01300, aaa:Acav_2171, ctes:O987_14110, hyb:Q5W_12860, hyn:F9K07_16965, dih:G7047_16200, tai:Taci_0749, otk:C6570_17510, ntt:TAO_1727, tin:Tint_0744, ahg:AHOG_18560, nci:NCTC10296_00707, ajs:Ajs_3262, cser:CCO03_12670